A KEGG organism pathway
Organism: Dryobates pubescens (Downy woodpecker) (Eukaryotes > Animals > Birds > other Telluraves)
Projected from a reference pathway through KEGG orthologs, so not all of it need apply to this organism.

Reaction sequence 1:
1) L-Glutamate => 4-Aminobutanoate. L-Glutamate <=> 4-Aminobutanoate + CO2 (R00261, EC 4.1.1.15). Catalysed by glutamate decarboxylase: GAD2 (104298525), GAD1 (104304722).
2) 4-Aminobutanoate <=> Succinate semialdehyde. 4-Aminobutanoate + 2-Oxoglutarate <=> Succinate semialdehyde + L-Glutamate (R01648, EC 2.6.1.19). Catalysed by 4-aminobutyrate aminotransferase / (S)-3-amino-2-methylpropionate transaminase: ABAT (104298726).
3) Succinate semialdehyde => Succinate. Succinate semialdehyde + NAD+ + H2O <=> Succinate + NADH + H+ (R00713, EC 1.2.1.24). Catalysed by succinate-semialdehyde dehydrogenase: ALDH5A1 (104302370).

Reaction sequence 2 (genes listed for only part of it):
1) Acetyl-CoA <=> Acetoacetyl-CoA. 2 Acetyl-CoA <=> CoA + Acetoacetyl-CoA (R00238, EC 2.3.1.9). Catalysed by acetyl-CoA C-acetyltransferase: ACAT1 (104306319), ACAT2 (104307718).
2) Acetoacetyl-CoA + Acetyl-CoA => (S)-3-Hydroxy-3-methylglutaryl-CoA. (S)-3-Hydroxy-3-methylglutaryl-CoA + CoA <=> Acetyl-CoA + H2O + Acetoacetyl-CoA (R01978, EC 2.3.3.10). Catalysed by hydroxymethylglutaryl-CoA synthase: HMGCS2 (104298217), HMGCS1 (104299229).
3) (S)-3-Hydroxy-3-methylglutaryl-CoA => Acetoacetate + Acetyl-CoA. (S)-3-Hydroxy-3-methylglutaryl-CoA <=> Acetyl-CoA + Acetoacetate (R01360, EC 4.1.3.4). Catalysed by hydroxymethylglutaryl-CoA lyase: HMGCL (104307385), HMGCLL1 (104310239).
4) Acetoacetate <=> (R)-3-Hydroxybutanoate. (R)-3-Hydroxybutanoate + NAD+ <=> Acetoacetate + NADH + H+ (R01361, EC 1.1.1.30). Catalysed by 3-hydroxybutyrate dehydrogenase: BDH1 (104307655), 104307671.
5) From the product of step 3: Acetoacetate => Acetone. Reaction R01366. No gene is listed for this step.

Further reactions:
Acetoacetate <=> Acetoacetyl-CoA. Succinyl-CoA + Acetoacetate <=> Succinate + Acetoacetyl-CoA (R00410, EC 2.8.3.5). Catalysed by 3-oxoacid CoA-transferase: OXCT1 (104305645).
Acetoacetate => Acetoacetyl-CoA. ATP + Acetoacetate + CoA <=> AMP + Diphosphate + Acetoacetyl-CoA (R01357, EC 6.2.1.16). Catalysed by acetoacetyl-CoA synthetase: AACS (104308364).
Butanoyl-CoA => Crotonoyl-CoA. Butanoyl-CoA + FAD <=> FADH2 + Crotonoyl-CoA (R01175, EC 1.3.8.1). Catalysed by butyryl-CoA dehydrogenase: ACADS (104309051).
Butanoic acid => Butanoyl-CoA. ATP + Butanoic acid + CoA <=> AMP + Diphosphate + Butanoyl-CoA (R01176, EC 6.2.1.2). Catalysed by medium-chain acyl-CoA synthetase: 104299068, 104299078, 104299089.
Crotonoyl-CoA <=> (S)-3-Hydroxybutanoyl-CoA. (S)-3-Hydroxybutanoyl-CoA <=> Crotonoyl-CoA + H2O (R03026, EC 4.2.1.17). Catalysed by enoyl-CoA hydratase / 3-hydroxyacyl-CoA dehydrogenase / 3,2-trans-enoyl-CoA isomerase: EHHADH (104305530); enoyl-CoA hydratase / long-chain 3-hydroxyacyl-CoA dehydrogenase: HADHA (104304364).
(S)-3-Hydroxybutanoyl-CoA <=> Acetoacetyl-CoA. (S)-3-Hydroxybutanoyl-CoA + NAD+ <=> Acetoacetyl-CoA + NADH + H+ (R01975, EC 1.1.1.35). Catalysed by 3-hydroxyacyl-CoA dehydrogenase: HADH (104301798); enoyl-CoA hydratase / 3-hydroxyacyl-CoA dehydrogenase / 3,2-trans-enoyl-CoA isomerase: EHHADH.
2-Oxoglutarate => 2-Hydroxyglutarate. 2-Hydroxyglutarate + FAD <=> 2-Oxoglutarate + FADH2 (R03534, EC 1.1.99.2). Catalysed by 2-hydroxyglutarate dehydrogenase: L2HGDH (104299372).

Name of this pathway: Butanoate metabolism - Dryobates pubescens (Downy woodpecker)
KEGG pathway dpub00650
Class: Metabolism > Carbohydrate metabolism

Modules complete in this genome:
GABA (gamma-Aminobutyrate) shunt (M00027)
